AMP biosynthesis via de novo pathway in Hansenula anomala

Class: Purine metabolism. Proteins placed by automatic annotation (unreviewed entries).

Sub-pathway: AMP from IMP
Step 1 of 2: adenylosuccinate synthase (EC 6.3.4.4). Genes: WICANDRAFT_76152 (A0A1E3PAL1)
  IMP + L-aspartate + GTP = N(6)-(1,2-dicarboxyethyl)-AMP + GDP + phosphate + 2 H(+) [RHEA:15753]
Step 2 of 2: adenylosuccinate lyase (EC 4.3.2.2). Genes: WICANDRAFT_98435 (A0A1E3P8I7)
  N(6)-(1,2-dicarboxyethyl)-AMP = fumarate + AMP [RHEA:16853]
  (2S)-2-[5-amino-1-(5-phospho-beta-D-ribosyl)imidazole-4-carboxamido]succinate = 5-amino-1-(5-phospho-beta-D-ribosyl)imidazole-4-carboxamide + fumarate [RHEA:23920]
